Pathway: Oxidative phosphorylation - Cynara cardunculus var. scolymus (artichoke)
KEGG pathway ccav00190
Organism: Cynara cardunculus var. scolymus (artichoke) (Eukaryotes > Plants > Eudicots > Daisy family)
Projected from a reference pathway through KEGG orthologs, so not all of it need apply to this organism.
Class: Metabolism > Energy metabolism

## Reactions
Succinate + Quinone => Fumarate + Hydroquinone. Quinone + Succinate <=> Hydroquinone + Fumarate (R02164, EC 1.3.5.1). Catalysed by succinate dehydrogenase (ubiquinone) flavoprotein subunit: 112512524, 112515488; succinate dehydrogenase (ubiquinone) iron-sulfur subunit: 112515382, 112523343, 112513368; succinate dehydrogenase (ubiquinone) cytochrome b560 subunit: 112518254; succinate dehydrogenase (ubiquinone) subunit 4: 112503576.
Ubiquinone + NADH + H+ => Ubiquinol + NAD+. Ubiquinone + NADH + H+ + 4 H+ <=> Ubiquinol + NAD+ + 4 H+ (R11945, EC 7.1.1.2). Catalysed by NADH-ubiquinone oxidoreductase chain 2: 112506054; NADH-ubiquinone oxidoreductase chain 3: LOC112508223 (112508223); NADH dehydrogenase (ubiquinone) Fe-S protein 1: 112502264, 112513115; NADH dehydrogenase (ubiquinone) Fe-S protein 7: 112529883; NADH dehydrogenase (ubiquinone) Fe-S protein 8: 112508089, 112500298; NADH dehydrogenase (ubiquinone) flavoprotein 1: 112513064, 112515396; NADH dehydrogenase (ubiquinone) flavoprotein 2: 112518426, 112513394; NAD(P)H-quinone oxidoreductase subunit H: 112504159.
Ubiquinone + Succinate <=> Ubiquinol + Fumarate (R13223, EC 1.3.5.1). Catalysed by succinate dehydrogenase (ubiquinone) flavoprotein subunit: 112512524, 112515488; succinate dehydrogenase (ubiquinone) iron-sulfur subunit: 112515382, 112523343, 112513368.

## Other genes on the map
112503973: NADH dehydrogenase [ubiquinone] iron-sulfur protein 4, mitochondrial-like isoform X1 [K03937]
112515535: NADH dehydrogenase [ubiquinone] iron-sulfur protein 4, mitochondrial-like [K03937]
112501546: NADH dehydrogenase [ubiquinone] iron-sulfur protein 5-B [K03938]
112510528: NADH dehydrogenase [ubiquinone] iron-sulfur protein 6, mitochondrial [K03939]
112507229: NADH dehydrogenase [ubiquinone] 1 alpha subcomplex subunit 2-like [K03946]
112518302: NADH dehydrogenase [ubiquinone] 1 alpha subcomplex subunit 2-like [K03946]
112510501: probable NADH dehydrogenase [ubiquinone] 1 alpha subcomplex subunit 5, mitochondrial [K03949]
112516281: probable NADH dehydrogenase [ubiquinone] 1 alpha subcomplex subunit 5, mitochondrial [K03949]
112519375: NADH dehydrogenase [ubiquinone] 1 alpha subcomplex subunit 6 [K03950]
LOC112499706 (112499706): NADH dehydrogenase [ubiquinone] 1 alpha subcomplex subunit 8-B-like [K03952]
LOC112499711 (112499711): NADH dehydrogenase [ubiquinone] 1 alpha subcomplex subunit 8-B-like [K03952]
112512535: NADH dehydrogenase [ubiquinone] 1 alpha subcomplex subunit 9, mitochondrial [K03953]
112509481: acyl carrier protein 2, mitochondrial [K03955]
112519492: acyl carrier protein 3, mitochondrial [K03955]
112523571: acyl carrier protein 1, mitochondrial [K03955]
112501691: probable NADH dehydrogenase [ubiquinone] 1 alpha subcomplex subunit 12 isoform X1 [K11352]
112528121: probable NADH dehydrogenase [ubiquinone] 1 alpha subcomplex subunit 12 [K11352]
LOC112517589 (112517589): NADH dehydrogenase [ubiquinone] 1 alpha subcomplex subunit 13-A [K11353]
LOC112521391 (112521391): NADH dehydrogenase [ubiquinone] 1 alpha subcomplex subunit 13-A-like [K11353]
112502302: NADH dehydrogenase [ubiquinone] 1 beta subcomplex subunit 7-like [K03963]
112504586: NADH dehydrogenase [ubiquinone] 1 beta subcomplex subunit 7-like [K03963]
112524110: NADH dehydrogenase [ubiquinone] 1 beta subcomplex subunit 9-like [K03965]
112528159: NADH dehydrogenase [ubiquinone] 1 beta subcomplex subunit 9-like [K03965]
112526084: NADH dehydrogenase [ubiquinone] 1 beta subcomplex subunit 10-B-like [K03966]
112523614: internal alternative NAD(P)H-ubiquinone oxidoreductase A1, mitochondrial-like [K03885; EC 1.6.5.9]
112527936: external alternative NAD(P)H-ubiquinone oxidoreductase B1, mitochondrial-like [K03885; EC 1.6.5.9]
112519646: external alternative NAD(P)H-ubiquinone oxidoreductase B2, mitochondrial-like [K03885; EC 1.6.5.9]
112513778: internal alternative NAD(P)H-ubiquinone oxidoreductase A1, mitochondrial-like [K03885; EC 1.6.5.9]
112522701: external alternative NAD(P)H-ubiquinone oxidoreductase B2, mitochondrial-like isoform X1 [K03885; EC 1.6.5.9]
112527967: external alternative NAD(P)H-ubiquinone oxidoreductase B2, mitochondrial-like [K03885; EC 1.6.5.9]
112527602: cytochrome b-c1 complex subunit Rieske-4, mitochondrial-like [K00411; EC 7.1.1.8]
112509695: cytochrome c1-2, heme protein, mitochondrial-like [K00413]
112515375: cytochrome c1-2, heme protein, mitochondrial-like [K00413]
112524845: cytochrome c1-2, heme protein, mitochondrial [K00413]
LOC112507736 (112507736): cytochrome b-c1 complex subunit 6-like [K00416]
LOC112501154 (112501154): cytochrome b-c1 complex subunit 6-like [K00416]
LOC112507599 (112507599): cytochrome b-c1 complex subunit 6-like [K00416]
LOC112517341 (112517341): cytochrome b-c1 complex subunit 6-like [K00416]
112501172: cytochrome b-c1 complex subunit 7-2-like [K00417]
112507371: cytochrome b-c1 complex subunit 7-2-like [K00417]
LOC112519487 (112519487): cytochrome b-c1 complex subunit 9-like [K00419]
LOC112521521 (112521521): cytochrome b-c1 complex subunit 9-like [K00419]
112522769: protoheme IX farnesyltransferase, mitochondrial [K02257; EC 2.5.1.141]
112509402: cytochrome c oxidase subunit 5b-2, mitochondrial-like [K02265]
112517335: cytochrome c oxidase subunit 5b-1, mitochondrial-like [K02265]
112520076: cytochrome c oxidase subunit 6a, mitochondrial-like [K02266]
112515416: cytochrome c oxidase subunit 6a, mitochondrial [K02266]
112501284: cytochrome c oxidase subunit 6b-3 [K02267]
112504550: cytochrome c oxidase subunit 6b-1-like [K02267]
112508452: cytochrome c oxidase subunit 6b-2-like [K02267]
112514565: cytochrome c oxidase subunit 6b-1-like [K02267]
112503985: cytochrome c oxidase assembly protein COX11, mitochondrial [K02258]
112505345: cytochrome c oxidase assembly protein COX11, mitochondrial-like isoform X1 [K02258]
112505672: cytochrome c oxidase assembly protein COX15 [K02259; EC 1.17.99.9]
112500674: cytochrome c oxidase copper chaperone 2 [K02260]
112502461: cytochrome c [K08738]
112503697: cytochrome c-like [K08738]
112511800: ATP synthase gamma chain, chloroplastic-like [K02115]
112526590: ATP synthase gamma chain, chloroplastic [K02115]
112514943: ATP synthase delta chain, chloroplastic-like [K02113]
112511129: ATP synthase delta chain, chloroplastic-like [K02113]
112521831: ATP synthase subunit b', chloroplastic [K02109]
LOC112503899 (112503899): LOW QUALITY PROTEIN: uncharacterized protein LOC112503899 [K02132]
LOC112515855 (112515855): ATP synthase subunit beta, mitochondrial-like [K02133; EC 7.1.2.2]
LOC112527906 (112527906): ATP synthase subunit beta, mitochondrial [K02133; EC 7.1.2.2]
LOC112522559 (112522559): ATP synthase subunit beta, mitochondrial-like [K02133; EC 7.1.2.2]
LOC112522751 (112522751): ATP synthase subunit beta, mitochondrial-like [K02133; EC 7.1.2.2]
LOC112524557 (112524557): ATP synthase subunit gamma, mitochondrial-like [K02136]
LOC112525463 (112525463): ATP synthase subunit gamma, mitochondrial-like [K02136]
LOC112523549 (112523549): ATP synthase subunit delta', mitochondrial-like [K02134]
LOC112526940 (112526940): ATP synthase subunit delta', mitochondrial-like [K02134]
LOC112509571 (112509571): ATP synthase subunit epsilon, mitochondrial [K02135]
112519251: ATP synthase subunit O, mitochondrial-like isoform X1 [K02137]
112523584: ATP synthase subunit O, mitochondrial-like [K02137]
LOC112521238 (112521238): ATP synthase subunit d, mitochondrial [K02138]
LOC112520376 (112520376): ATP synthase subunit d, mitochondrial-like [K02138]
112501620: uncharacterized protein LOC112501620 [K02140]
112501218: uncharacterized protein LOC112501218 [K02140]
112521295: uncharacterized protein LOC112521295 isoform X1 [K02140]
112508797: V-type proton ATPase catalytic subunit A isoform X1 [K02145; EC 7.1.2.2]
LOC112514816 (112514816): V-type proton ATPase subunit B 2 [K02147]
112508905: V-type proton ATPase subunit C-like [K02148]
112514416: V-type proton ATPase subunit C-like isoform X1 [K02148]
112524421: V-type proton ATPase subunit D-like [K02149]
112527144: V-type proton ATPase subunit D-like [K02149]
LOC112529292 (112529292): V-type proton ATPase subunit E-like [K02150]
LOC112521191 (112521191): V-type proton ATPase subunit E-like isoform X1 [K02150]
LOC112515938 (112515938): V-type proton ATPase subunit E1-like [K02150]
LOC112527633 (112527633): V-type proton ATPase subunit E-like [K02150]
112529501: V-type proton ATPase subunit F [K02151]
112510474: V-type proton ATPase subunit G 1-like [K02152]
112516807: V-type proton ATPase subunit G 1-like [K02152]
112525289: V-type proton ATPase subunit G 1-like isoform X1 [K02152]
112516668: V-type proton ATPase subunit G1-like [K02152]
LOC112520745 (112520745): V-type proton ATPase subunit H [K02144]
LOC112501427 (112501427): V-type proton ATPase subunit a2-like [K02154]
LOC112501039 (112501039): V-type proton ATPase subunit a2-like [K02154]
LOC112508737 (112508737): V-type proton ATPase subunit a3-like [K02154]
LOC112516504 (112516504): V-type proton ATPase subunit a3-like [K02154]
LOC112511301 (112511301): V-type proton ATPase subunit a3-like [K02154]
LOC112520838 (112520838): V-type proton ATPase subunit a1 isoform X1 [K02154]
112507530: V-type proton ATPase 16 kDa proteolipid subunit [K02155]
112527791: V-type proton ATPase subunit c1-like isoform X1 [K02155]
112511314: V-type proton ATPase 16 kDa proteolipid subunit [K02155]
112525911: V-type proton ATPase subunit c4 [K02155]
112525912: V-type proton ATPase subunit c4 [K02155]
112515521: V-type proton ATPase 16 kDa proteolipid subunit [K02155]
LOC112509458 (112509458): V-type proton ATPase subunit c''2 [K03661]
LOC112521357 (112521357): V-type proton ATPase subunit c''1-like [K03661]
112515684: V-type proton ATPase subunit d2-like [K02146]
112512370: V-type proton ATPase subunit d2 [K02146]
LOC112501297 (112501297): V-type proton ATPase subunit e1-like [K02153]
LOC112514652 (112514652): V-type proton ATPase subunit e1-like [K02153]
LOC112518676 (112518676): V-type proton ATPase subunit e1 [K02153]
112508213: plasma membrane ATPase 4 isoform X1 [K01535; EC 7.1.2.1]
112503947: plasma membrane ATPase 4-like [K01535; EC 7.1.2.1]
112508803: plasma membrane ATPase-like isoform X1 [K01535; EC 7.1.2.1]
112512583: plasma membrane ATPase 1-like [K01535; EC 7.1.2.1]
112524112: ATPase 8, plasma membrane-type-like [K01535; EC 7.1.2.1]
112514858: plasma membrane ATPase 1 [K01535; EC 7.1.2.1]
112511252: ATPase 9, plasma membrane-type isoform X1 [K01535; EC 7.1.2.1]
112529190: plasma membrane ATPase 1-like [K01535; EC 7.1.2.1]
112521874: plasma membrane ATPase 1-like [K01535; EC 7.1.2.1]
112511850: plasma membrane ATPase 1-like [K01535; EC 7.1.2.1]
112516116: ATPase 8, plasma membrane-type-like isoform X1 [K01535; EC 7.1.2.1]
112507227: soluble inorganic pyrophosphatase 6, chloroplastic-like [K01507; EC 3.6.1.1]
112500406: soluble inorganic pyrophosphatase 6, chloroplastic-like [K01507; EC 3.6.1.1]
112520981: soluble inorganic pyrophosphatase 1-like [K01507; EC 3.6.1.1]
112522140: soluble inorganic pyrophosphatase 1 [K01507; EC 3.6.1.1]
112519156: soluble inorganic pyrophosphatase 4-like [K01507; EC 3.6.1.1]
112529678: soluble inorganic pyrophosphatase PPA1-like [K01507; EC 3.6.1.1]
112512367: soluble inorganic pyrophosphatase 1-like [K01507; EC 3.6.1.1]

## Modules complete in this genome
Succinate dehydrogenase (ubiquinone) (M00148)
